Organism: Streptomyces lavendulae subsp. lavendulae. Proteins placed by automatic annotation (unreviewed entries).

Member: phosphoenolpyruvate carboxykinase (GTP) (EC 4.1.1.32). Genes: pckG (SLAV_14715, A0A2K8PDH5)
  oxaloacetate + GTP = phosphoenolpyruvate + GDP + CO2 [RHEA:10388]
Member: fructose-bisphosphatase (EC 3.1.3.11). Genes: glpX (SLAV_14300, A0A2K8PD95)
  beta-D-fructose 1,6-bisphosphate + H2O = beta-D-fructose 6-phosphate + phosphate [RHEA:11064]
Member: glucose-6-phosphate isomerase (EC 5.3.1.9). Genes: pgi (SLAV_27865, A0A2K8PNJ5)
  alpha-D-glucose 6-phosphate = beta-D-fructose 6-phosphate [RHEA:11816]
Member: triose-phosphate isomerase (EC 5.3.1.1). Genes: tpiA (SLAV_27850, A0A2K8PMP6)
  D-glyceraldehyde 3-phosphate = dihydroxyacetone phosphate [RHEA:18585]

Pathway: gluconeogenesis (carbohydrate biosynthesis) in Streptomyces lavendulae subsp. lavendulae.
